Osmoregulated periplasmic glucan (OPG) biosynthesis in Shigella boydii CDC 3083-94

Class: Glycan metabolism. Proteins placed by automatic annotation (unreviewed entries).

Other members. Genes: mdoH (SbBS512_E2281, B2TTM2)
